Organism: Tarenaya hassleriana
Source: MapMan bin assignment (PLAZA 5.0)

Genes assigned to this bin (1):
- THA.LOC104823863

MapMan bin: Protein modification > glycosylation > N-linked glycosylation > dolichol-phosphate-linked oligosaccharide precursor assembly > alpha-1,3-glucosyltransferase (ALG6)
Identifier: 18.1.1.4.9
Parent bin: Protein modification > glycosylation > N-linked glycosylation > dolichol-phosphate-linked oligosaccharide precursor assembly
